2079482.3 (emmamglass/ProbioticsAndWomensHealth): Reactions with no subsystem
Organism: Corynebacterium neomassiliense
92 reactions and 108 genes.
Identifiers like ppun:PP4_08160 are KEGG genes, often of other species, which seem to stand in for this genome's matching genes.

1. ATP:adenylylsulfate 3'-phosphotransferase, EC 2.7.1.25
   Adenylylselenate + ATP <=> 3'-Phosphoadenylylselenate + ADP + H+  (cytosol)
   Genes: ppun:PP4_08160 or alus:STSP2_00020 or bbt:BBta_6984 or azz:DEW08_13305 or brc:BCCGELA001_32535 or xau:Xaut_1400

2. Plastoquinol:oxidized-plastocyanin oxidoreductase, EC 1.10.9.1
   Plastoquinol-9 + 2 Oxidized plastocyanin <=> Plastoquinone A + 2 Reduced plastocyanin + 2 H+  (cytosol)
   Genes: bfa:Bfae_09350

3. Plastoquinol:oxidized-plastocyanin oxidoreductase, EC 1.10.9.1
   Plastoquinol-1 + 2 Oxidized plastocyanin <=> Plastoquinone-1 + 2 H+ + 2 Reduced plastocyanin  (cytosol)
   Genes: bfa:Bfae_09350

4. rxn03282, EC 1.1.1.1
   5beta-Cholestane-3alpha,7alpha,26-triol + NAD <=> 3alpha,7alpha-Dihydroxy-5beta-cholestan-26-al + NADH + H+  (cytosol)
   Genes: reh:H16_B1699 or tpr:Tpau_3448

5. 3alpha,7alpha-Dihydroxy-5beta-cholestan-26-al:NAD+ oxidoreductase, EC 1.2.1.3
   H2O + NAD + 3alpha,7alpha-Dihydroxy-5beta-cholestan-26-al <=> 3alpha,7alpha-Dihydroxy-5beta-cholestanate + NADH + 2 H+  (cytosol)
   Genes: saq:Sare_0238 or cnc:CNE_BB1p05400 or bme:BMEII0141 or sld:T261_0279

6. NADH:(quinone-acceptor) oxidoreductase, EC 1.6.5.2
   Vitamin K + NADH + H+ <=> Reduced Vitamin K + NAD  (cytosol)
   Genes: pact:CA264_10595 or cva:CVAR_0037

7. Methanol Hydrogen Peroxide Oxidoreductase, EC 1.11.1.21, 1.11.1.6, 1.11.1.7
   H2O2 + Methanol => Formaldehyde + 2 H2O  (cytosol)
   Genes: svl:Strvi_2526 or sls:SLINC_6932 or cva:CVAR_2491

8. Monocarboxylic acid amide amidohydrolase, EC 3.5.1.4
   Monocarboxylic acid amide + H2O <=> NH3 + Carboxylic acid  (cytosol)
   Genes: cter:A606_00890 or rhs:A3Q41_04741 or cgy:CGLY_10605 or cva:CVAR_1317 or lagg:B0E33_10030 or tpr:Tpau_0680

9. (FeFe)-hydrogenase, EC 1.12.7.2, 1.12.99.-
   2 Reducedferredoxin + 2 H+ <=> 2 Oxidizedferredoxin + H2  (cytosol)
   Genes: nth:Nther_0884

10. Hydrogen-sulfide:ferredoxin oxidoreductase, EC 1.8.7.1
   7 H+ + Selenite + 6 Reducedferredoxin <=> 3 H2O + Selenide + 6 Oxidizedferredoxin  (cytosol)
   Genes: cgy:CGLY_13860 or cva:CVAR_0448

11. Hydrogen selenide:NADP+ oxidoreductase, EC 1.8.1.2
   3 H2O + 3 NADPH + Selenide <=> 3 NADP + 10 H+ + Selenite  (cytosol)

12. Zeta Carotene Hydrogen Donor Oxygen Oxidoreductase
   Neurosporene + H2 => zeta-Carotene  (cytosol)
   Genes: aau:AAur_0318 or taw:EI545_18905 or mee:DA075_07295

13. Glucose 6-Phosphate Dehydrogenase (G6P-A), EC 1.1.1.49
   6-O-phosphonato-alpha-D-glucopyranose + NADP <=> NADPH + H+ + 6-phospho-D-glucono-1-5-lactone  (cytosol)
   Genes: cter:A606_05780

14. Hydrogen Sulfide Nadp Oxidoreductase
   H2S + 3 H2O + NADP <=> NADPH + 5 H+ + Sulfite  (cytosol)
   Genes: cva:CVAR_2363 or bcx:BCA_4879 or cter:A606_05875

15. O3-Acetyl-L-serine acetate-lyase (adding hydrogen sulfide), EC 2.5.1.47, 2.5.1.49
   O-Acetyl-L-serine + H2S2O3 + trdrd <=> Acetate + H+ + Sulfite + L-Cysteine + trdox  (cytosol)
   Genes: cgy:CGLY_12895 or cva:CVAR_2250 or pfla:Pflav_073950 or cter:A606_02690

16. Citrate Oxaloacetate-Lyase (Forming Acetate From The Pro-S Carboxymethyl Group Of Citrate), EC 4.1.3.6
   Citrate <=> Oxaloacetate + Acetate  (cytosol)
   Genes: cter:A606_08400

17. O-Succinylhomoserine (Thiol)-Lyase, EC 2.5.1.48
   L-Cysteine + O-Succinyl-L-homoserine => Cystathionine + Succinate + H+  (cytosol)
   Genes: cva:CVAR_0151

18. protoporphyrinogen oxidase (anaerobic), EC 1.3.3.4
   3 Fumarate + ProtoporphyrinogenIX <=> 3 Succinate + Protoporphyrin  (cytosol)

19. Protein biosynthesis
   0.5 L-Alanine + 0.25 L-Arginine + 0.5 L-Asparagine + 0.5 L-Aspartate + 0.05 L-Cysteine + 0.25 L-Glutamine + 0.5 L-Glutamate + 0.5 Glycine + 0.05 L-Histidine + 0.5 L-Isoleucine + 0.5 L-Leucine + 0.5 L-Lysine + 0.25 L-Methionine + 0.5 L-Phenylalanine + 0.25 L-Proline + 0.5 L-Serine + 0.5 L-Threonine + 0.05 L-Tryptophan + 0.25 L-Tyrosine + 0.5 L-Valine + H2O + 20 ATP => Protein biosynthesis + 20 ADP + 20 Phosphate  (cytosol)

20. Biomass Reaction
   0.4 Protein biosynthesis + 0.15 RNA transcription + 0.05 DNA replication + 0.05 Lipid + 0.2 Cofactor Pool + 20 H2O + 20 ATP => Biomass + 20 ADP + 20 Phosphate  (cytosol)

21. Se-Adenosylselenohomocysteine hydrolase, EC 3.3.1.1
   Se-Adenosylselenohomocysteine + H2O <=> Selenohomocysteine + Adenosine  (cytosol)
   Genes: cva:CVAR_2174

22. L-Serine hydro-lyase (adding homocysteine), EC 4.2.1.22
   L-Serine + Selenohomocysteine <=> H2O + Selenocystathionine  (cytosol)
   Genes: stre:GZL_09233

23. Cytochrome C Oxidase, EC 1.7.2.1, 1.9.3.1
   4 Cytochrome c2+ + O2 + 4 H+ <=> 4 Cytochrome c3+ + 2 H2O  (cytosol)
   Genes: cqf:GBG65_17490 or cter:A606_04515 or cva:CVAR_0724 or cter:A606_04500 or cva:CVAR_0193

24. Ferrocytochrome C Oxygen Oxidoreductase
   3 O2 + 12 H+ + 4 Cytochrome c2+ <=> 6 H2O + 4 Cytochrome c3+  (cytosol)

25. Protein N6 Octanoyl Lysine Sulfur Sulfurtransferase
   2 S + S-Adenosyl-L-methionine + Protein N6-(octanoyl)lysine <=> 5'-Deoxyadenosine + L-Methionine + H+ + Protein N6-(lipoyl)lysine  (cytosol)
   Genes: cter:A606_04455

26. CTP:tRNA cytidylyltransferase, EC 2.7.7.72
   tRNA with a 3' cytidine + CTP <=> tRNA with a 3' CC + PPi + H+  (cytosol)
   Genes: chu:CHU_2535

27. ATP:tRNA adenylyltransferase, EC 2.7.7.72
   tRNA with a 3' CC + ATP <=> tRNA with a 3' CCA end + PPi + H+  (cytosol)
   Genes: chu:CHU_2535

28. N-Acetylmuramoyl-Ala amidohydrolase, EC 3.5.1.28
   N-Acetylmuramoyl-Ala + H2O <=> N-Acetyl-D-muramoate + L-Alanine  (cytosol)
   Genes: roc:HF520_02550 or cth:Cthe_0605 or cva:CVAR_0878 or ssa:SSA_0860 or cva:CVAR_3027

29. 3'(2'),5'-BISPHOSPHATE-NUCLEOTIDASE-RXN, EC 3.1.3.7
   H2O + Adenosine 3-5-bisphosphate => Phosphate + AMP  (cytosol)
   Genes: dal:Dalk_2742 or cva:CVAR_0652 or kst:KSMBR1_2007

30. Acyl-CoA:methylmalonyl-CoA C-acyltransferase (decarboxylating, oxoacyl- and enoyl-reducing), EC 2.3.1.111
   L-methylmalonyl-CoA + NADPH + 4 H+ + Acyl-CoA <=> Multi-methyl-branched acyl-CoA + H2O + NADP + CoA + CO2  (cytosol)
   Genes: mshg:MSG_01621

31. acetyl-CoA:phosphinothricin N-acetyltransferase, EC 2.3.1.183
   L-2-Amino-4-(hydroxymethylphosphinyl)butanoate + Acetyl-CoA <=> N-Acetylphinothricin + CoA + H+  (cytosol)
   Genes: strc:AA958_19955

32. Atp:L-Selenomethione S-Adenosyltransferase, EC 2.5.1.6
   H2O + ATP + Selenomethionine <=> Se-Adenosylselenomethionine + Phosphate + PPi + H+  (cytosol)
   Genes: cter:A606_05905

33. Dolichyl-phosphate-D-mannose:protein O-D-mannosyltransferase, EC 2.4.1.109
   Protein serine + Dolichyl phosphate D-mannose <=> Dolichyl phosphate + O-D-Mannosylprotein + H+  (cytosol)
   Genes: cva:CVAR_2062

34. ATP:N-acetyl-D-glucosamine 1-phosphotransferase, EC 2.7.1.162
   ATP + N-Acetyl-beta-D-glucosamine <=> 2-acetamido-2-deoxy-1-O-phosphonato-alpha-D-glucopyranose + ADP + H+  (cytosol)
   Genes: pit:PIN17_A1299

35. tRNA-guanine:queuine tRNA-ribosyltransferase, EC 2.4.2.29
   Base Q + tRNA guanine <=> tRNA queuine + Guanine  (cytosol)
   Genes: cva:CVAR_2550

36. Purine-Nucleoside:Phosphate Ribosyltransferase, EC 2.4.2.1
   Purine + Ribose 1-phosphate => Nebularine + Phosphate  (cytosol)
   Genes: cva:CVAR_2212 or hum:DVJ78_05270

37. (S)-2-Acetolactate pyruvate-lyase (carboxylating), EC 2.2.1.6
   Pyruvate + 2-Hydroxyethyl-ThPP <=> TPP + (2S)-2-hydroxy-2-methyl-3-oxobutanoate  (cytosol)
   Genes: cva:CVAR_1781 or cva:CVAR_1780 or lse:F1C12_17085

38. (S)-2-Aceto-2-hydroxybutanoate pyruvate-lyase (carboxylating), EC 2.2.1.6
   2-Oxobutyrate + 2-Hydroxyethyl-ThPP <=> TPP + 2-Aceto-2-hydroxybutanoate  (cytosol)
   Genes: cva:CVAR_1781 or cva:CVAR_1780 or lse:F1C12_17085

39. 2-Acetolactate pyruvate-lyase (carboxylating), EC 2.2.1.6
   Pyruvate + 2-Hydroxyethyl-ThPP <=> TPP + ALCTT  (cytosol)
   Genes: cva:CVAR_1781 or cva:CVAR_1780 or lse:F1C12_17085

40. Histidinol dehydrogenase, EC 1.1.1.23
   H2O + 2 NAD + L-Histidinol <=> 2 NADH + 3 H+ + L-Histidine  (cytosol)
   Genes: cva:CVAR_1200

41. 4-(phosphonooxy)threonine:NAD oxidoreductase, EC 1.1.1.262
   NAD + 4-(Phosphonooxy)-threonine => NADH + CO2 + 3-Amino-2-oxopropyl phosphate  (cytosol)
   Genes: rhj:HZY79_12550

42. biotin carboxylase, EC 6.3.4.14
   ATP + H2CO3 + Holo-[carboxylase] <=> Carboxybiotin-carboxyl-carrier protein + ADP + Phosphate + H+  (cytosol)
   Genes: cva:CVAR_2208 or cter:A606_08415 or cgy:CGLY_10550 or cter:A606_02745 or cva:CVAR_2518

43. Acylphosphatase, EC 3.6.1.7
   1,3-Bisphospho-D-glycerate + H2O => Phosphate + H+ + 3-Phosphoglycerate  (cytosol)
   Genes: cva:CVAR_1725

44. Dihydrolipoamide Dehydrogenase, EC 1.8.1.4
   Dihydrolipoamide + NAD <=> NADH + H+ + Lipoamide  (cytosol)
   Genes: mac:MA_1652 or wma:WM2015_2613 or rav:AAT18_22195 or cva:CVAR_2769

45. PYRUVATEDECARB-RXN, EC 1.2.4.1
   Lipoamide + Pyruvate + H+ => S-Acetyldihydrolipoamide + CO2  (cytosol)
   Genes: cva:CVAR_1084 or ppd:Ppro_1027 or sig:N596_02425

46. 4-Carboxy-4-hydroxy-2-oxoadipate hydro-lyase, EC 4.2.1.80
   4-Carboxy-4-hydroxy-2-oxoadipate <=> 4-Carboxy-2-oxo-3-hexenedioate + H2O  (cytosol)
   Genes: ebw:BWG_0239

47. Cyanoglycoside glucohydrolase, EC 3.2.1.21
   Cyanoglycoside + H2O <=> Cyanohydrin + D-Glucose  (cytosol)
   Genes: cter:A606_00455 or noa:BKM31_32915 or mfol:DXT68_14260 or now:GBF35_11770

48. Pled, EC 2.7.7.65
   2 GTP <=> cdiGMP + 2 PPi + 2 H+  (cytosol)
   Genes: rbh:B4966_06320 or fra:Francci3_2523 or pcay:FRD00_28285 or mrm:A7982_09144 or bmed:GYM46_01435 or orm:HTY61_05640

49. 7,8-Dihydrobiopterin:NADP+ oxidoreductase, EC 1.1.1.153
   7,8-Dihydrobiopterin + NADP <=> Sepiapterin + NADPH + H+  (cytosol)
   Genes: ccro:CMC5_043940

50. R05617_c
   14 Farnesylfarnesylgeraniol + 37 1-4-Dihydroxy-2-naphthoate <=> 27 CO2 + 14 PPi + 135 H+ + 47 2dmmq7  (cytosol)
   Genes: cva:CVAR_2714

51. 4-amino-4-deoxy-alpha-L-arabinopyranosyl ditrans,octacis-undecaprenyl phosphate:KDO2-lipid A 4-amino-4-deoxy-alpha-L-arabinopyranosyltransferase, EC 2.4.2.43
   kdo2-lipid a + Undecaprenyl phosphate alpha-L-Ara4N <=> alpha-Kdo-(2->4)-alpha-Kdo-(2->6)-[4-P-L-Ara4N]-lipid A + (2Z,6Z,10Z,14Z,18Z,22Z,26Z,30Z,34E,38E)-3,7,11,15,19,23,27,31,35,39,43-undecamethyltetratetraconta-2,6,10,14,18,22,26,30,34,38,42-undecaen-1-yl phosphate  (cytosol)
   Genes: tim:GMBLW1_42580

52. UDP-glucose:ditrans,octacis-undecaprenyl-phosphate glucose phosphotransferase, EC 2.7.8.31
   (2Z,6Z,10Z,14Z,18Z,22Z,26Z,30Z,34E,38E)-3,7,11,15,19,23,27,31,35,39,43-undecamethyltetratetraconta-2,6,10,14,18,22,26,30,34,38,42-undecaen-1-yl phosphate + UDP-glucose <=> alpha-D-Glucopyranosyl-diphospho-ditrans,octacis-undecaprenol + UMP  (cytosol)
   Genes: bbet:F8237_29140

53. Undecaprenyl Phosphate-Alpha-L-Ara4N Transferase, EC 2.4.2.43
   Lipid IV(A) + Undecaprenyl phosphate alpha-L-Ara4N <=> Lipid IIA + (2Z,6Z,10Z,14Z,18Z,22Z,26Z,30Z,34E,38E)-3,7,11,15,19,23,27,31,35,39,43-undecamethyltetratetraconta-2,6,10,14,18,22,26,30,34,38,42-undecaen-1-yl phosphate  (cytosol)
   Genes: tim:GMBLW1_42580

54. Undecaprenyl Phosphate-Alpha-L-Ara4N Transferase, EC 2.4.2.43
   kdo2-lipid iva + Undecaprenyl phosphate alpha-L-Ara4N <=> 4'-alpha-L-Ara4N-alpha-KDO-(2->4)-alpha-KDO-(2->6)-lipid IVA + (2Z,6Z,10Z,14Z,18Z,22Z,26Z,30Z,34E,38E)-3,7,11,15,19,23,27,31,35,39,43-undecamethyltetratetraconta-2,6,10,14,18,22,26,30,34,38,42-undecaen-1-yl phosphate  (cytosol)
   Genes: tim:GMBLW1_42580

55. [enzyme]-S-sulfanylcysteine:tRNA-uridine sulfurtransferase(ATP-hydrolysing), EC 2.8.1.4
   tRNA uridine + C15812 + ATP <=> tRNA containing s2U + C15811 + PPi + AMP  (cytosol)
   Genes: cter:A606_07305

56. 2-Propyn-1-al:NAD+ oxidoreductase, EC 1.2.1.3
   2-Propyn-1-al + H2O + NAD <=> Propynoate + NADH + 2 H+  (cytosol)
   Genes: saq:Sare_0238 or cnc:CNE_BB1p05400 or bme:BMEII0141 or sld:T261_0279

57. choline oxidase, EC 1.1.3.17
   H2O + 2 O2 + Choline => 2 H2O2 + H+ + BET  (cytosol)
   Genes: cva:CVAR_1534

58. Glycine/Sarcosine/Dimethylglycine N-Methyltransferase, EC 2.1.1.162
   3 S-Adenosyl-L-methionine + Glycine <=> 3 S-Adenosyl-homocysteine + 3 H+ + BET  (cytosol)

59. dTDPglucose 4-epimerase, EC 5.1.3.2
   dTDPglucose <=> dTDP-galactose  (cytosol)
   Genes: cva:CVAR_1589 or mmar:MODMU_1419

60. Aconitate Hydratase, Glyoxysome, EC 4.2.1.3
   Citrate <=> Isocitrate  (cytosol)
   Genes: cter:A606_05660

61. Os03g0599800 protein, EC 5.4.99.30
   UDP-L-arabinofuranose <=> UDP-L-arabinose  (cytosol)
   Genes: cva:CVAR_0225

62. Nicotinate Nucleotide Pyrophosphate Phosphoribosyltransferase Carboxylating
   H+ + 5 PRPP + 3 Quinolinate => 13 CO + 6 PPi + 3 Nicotinate ribonucleotide  (cytosol)
   Genes: cva:CVAR_1183

63. 2-dehydro-L-idonate:NADP+ 5-oxidoreductase, EC 1.1.1.274
   2-Dehydro-D-galactonate + NADP <=> 2,5-diketo-D-gluconate + NADPH + H+  (cytosol)
   Genes: sdp:NCTC12225_01384 or cva:CVAR_0641

64. Malate Oxidase, EC 1.1.3.3
   O2 + L-Malate => H2O2 + Oxaloacetate  (cytosol)
   Genes: cva:CVAR_1651

65. diacylglycerol kinase (n-C14:0), EC 2.7.1.107
   1,2-Diacyl-sn-glycerol ditetradecanoyl + ATP <=> 1,2-ditetradecanoyl-sn-glycerol 3-phosphate + ADP  (cytosol)

66. 1-tetradecanoyl-sn-glycerol 3-phosphate O-acyltransferase (n-C14:0), EC 2.3.1.51
   1-tetradecanoyl-sn-glycerol 3-phosphate + H+ + Myristoyl-ACP <=> 1,2-ditetradecanoyl-sn-glycerol 3-phosphate + ACP  (cytosol)

67. Fatty Acid Biosynthesis (N-C18:0)
   16 NADPH + 15 H+ + Acetoacetyl-ACP + 7 Malonyl-acyl-carrierprotein- <=> Octadecanoyl-ACP + 8 H2O + 16 NADP + 7 CO2 + 7 ACP  (cytosol)

68. glycerol-3-phosphate acyltransferase (C18:0), EC 2.3.1.15
   H+ + Glycerol-3-phosphate + Octadecanoyl-ACP <=> 1-octadecanoyl-sn-glycerol 3-phosphate + ACP  (cytosol)

69. glycerol-3-phosphate acyltransferase (C14:0), EC 2.3.1.15
   Glycerol-3-phosphate + Myristoyl-ACP <=> ACP + 1-tetradecanoyl-sn-glycerol 3-phosphate  (cytosol)

70. 1-octadecanoyl-sn-glycerol 3-phosphate O-acyltransferase (n-C18:0), EC 2.3.1.51
   1-octadecanoyl-sn-glycerol 3-phosphate + 2 H+ + Octadecanoyl-ACP <=> 1,2-dioctadecanoyl-sn-glycerol 3-phosphate + ACP  (cytosol)

71. fatty-acyl-ACP synthase (n-C16:0ACP), mitochondrial
   2 NADPH + H+ + Myristoyl-ACP + Malonyl-acyl-carrierprotein- <=> Palmitoyl-ACP + H2O + 2 NADP + CO2 + ACP  (cytosol)

72. 1-hexadecanoyl-sn-glycerol 3-phosphate O-acyltransferase (n-C16:0), EC 2.3.1.51
   1-hexadecanoyl-sn-glycerol 3-phosphate + H+ + Palmitoyl-ACP <=> 1,2-dihexadecanoyl-sn-glycerol 3-phosphate + ACP  (cytosol)

73. diacylglycerol kinase (n-C16:0), EC 2.7.1.107
   1,2-Diacyl-sn-glycerol dihexadecanoyl + ATP <=> 1,2-dihexadecanoyl-sn-glycerol 3-phosphate + ADP  (cytosol)

74. CDP-Diacylglycerol pyrophostatase (n-C16:0), EC 3.6.1.26
   CDP-1,2-dihexadecanoylglycerol + H2O <=> CMP + H+ + 1,2-dihexadecanoyl-sn-glycerol 3-phosphate  (cytosol)

75. cardiolipin hydrolase (periplasm, n-C18:0)
   cardiolipin tetraoctadecanoyl + H2O <=> 1,2-dioctadecanoyl-sn-glycerol 3-phosphate + Phosphatidylglycerol dioctadecanoyl  (cytosol)

76. cardiolipin synthase (periplasmic, n-C18:0)
   2 Phosphatidylglycerol dioctadecanoyl <=> cardiolipin tetraoctadecanoyl + Glycerol  (cytosol)

77. Lipid composition
   0.005 Phosphatidylglycerophosphate ditetradecanoyl + 0.005 Phosphatidylglycerophosphate dihexadecanoyl + 0.005 Phosphatidylglycerol dioctadecanoyl + 0.005 Diglucosyl-1,2 dipalmitoylglycerol + 0.005 Diglucosyl-1,2 dimyristoylglycerol + 0.005 Monoglucosyl-1,2 dipalmitoylglycerol + 0.005 Monoglucosyl-1,2 dimyristoylglycerol => Lipid  (cytosol)

78. CDP-diacylglycerol synthetase (n-C14:0), EC 2.7.7.41
   CTP + 1,2-ditetradecanoyl-sn-glycerol 3-phosphate <=> PPi + H+ + CDP-1,2-ditetradecanoylglycerol  (cytosol)

79. Phosphatidylglycerol synthase (n-C14:0), EC 2.7.8.5
   CDP-1,2-ditetradecanoylglycerol + Glycerol-3-phosphate <=> Phosphatidylglycerophosphate ditetradecanoyl + CMP  (cytosol)

80. myristoyl-UDP-glucosyltransferase (monoglucosyl)
   UDP-glucose + 1,2-Diacyl-sn-glycerol ditetradecanoyl <=> Monoglucosyl-1,2 dimyristoylglycerol + UDP  (cytosol)

81. myristoyl-UDP-glucosyltransferase (diglucosyl)
   UDP-glucose + Monoglucosyl-1,2 dimyristoylglycerol <=> Diglucosyl-1,2 dimyristoylglycerol + UDP  (cytosol)

82. Cofactor Pool
   0.005 Mn2+ + 0.005 Na+ + 0.005 Ca2+ + 0.005 K+ + 0.005 BIOT + 0.005 PAN + 0.005 Pyridoxol + 0.005 Folate + 0.005 Nicotinamide + 0.005 ABEE + 0.005 Riboflavin + 0.005 Thiamin + 0.005 Co2+ + 0.005 Mg + 0.005 Fe2+ + 0.005 Cl- + 0.005 Acetyl-CoA + 0.0005 CoA + 0.0005 FAD + 0.005 NAD + 0.005 NADH + 0.005 NADP + 0.005 NADPH + 0.005 ATP + 0.005 ADP + 0.5 Phosphate + 0.005 PPi + 0.005 GTP + 0.005 GDP => Cofactor Pool  (cytosol)

83. Deoxycytidine kinase, EC 2.7.1.74
   ATP + Deoxycytidine => H+ + dCMP + dGDP  (cytosol)

84. Phosphatidylglycerol synthase (n-C16:0), EC 2.7.8.5
   CDP-1,2-dihexadecanoylglycerol + Glycerol-3-phosphate <=> Phosphatidylglycerophosphate dihexadecanoyl + CMP  (cytosol)

85. adenylate kinase (Inorganic triphosphate)
   AMP + H+ + Triphosphate <=> ADP + PPi  (cytosol)

86. palmitoyl-UDP-glucosyltransferase (monoglucosyl)
   UDP-glucose + 1,2-Diacyl-sn-glycerol dihexadecanoyl <=> UDP + Monoglucosyl-1,2 dipalmitoylglycerol  (cytosol)

87. palmitoyl-UDP-glucosyltransferase (diglucosyl)
   Monoglucosyl-1,2 dipalmitoylglycerol + UDP-glucose <=> Diglucosyl-1,2 dipalmitoylglycerol + UDP  (cytosol)

88. Glycerol-3-Phosphate: Acyl-Coa Acyltransferase (16:0), EC 2.3.1.15
   H+ + Glycerol-3-phosphate + Palmitoyl-CoA <=> 1-hexadecanoyl-sn-glycerol 3-phosphate + CoA  (cytosol)

89. DNA replication
   dATP + 0.5 dCTP + TTP + 0.5 dGTP + 4 ATP + H2O => DNA replication + 4 ADP + 4 Phosphate + PPi  (cytosol)

90. nitric oxide, NAD(P)H2:oxygen oxidoreductase, EC 1.14.12.17
   NADH + 2 O2 + 2 NO => NAD + H+ + 2 Nitrate  (cytosol)

91. Sodium Pump, EC 3.6.3.9, 7.2.2.l
   H2O [extracellular] + ATP [cytosol] + 2 K+ [extracellular] + 3 Na+ [extracellular] <=> ADP [cytosol] + Phosphate [cytosol] + H+ [cytosol] + 2 K+ [cytosol] + 3 Na+ [cytosol]

92. RNA transcription
   0.5 CTP + 0.5 UTP + 2 ATP + 0.5 GTP + H2O => RNA transcription + 2 ADP + 2 Phosphate + PPi  (cytosol)